Spermidine biosynthesis in Actinomadura hallensis

Class: Amine and polyamine biosynthesis. Proteins placed by automatic annotation (unreviewed entries).

Sub-pathway: spermidine from putrescine
Step 1 of 1: spermidine synthase (EC 2.5.1.16). Genes: speE (FHX41_1332, A0A543IAU8)
  S-adenosyl 3-(methylsulfanyl)propylamine + putrescine = S-methyl-5'-thioadenosine + spermidine + H(+) [RHEA:12721]
